MapMan bin: Protein homeostasis > ubiquitin-proteasome system > N-degron pathways > Pro/N-degron pathway > GID ubiquitination complex > N-recognin component GID4/GID10
Species: Cucumis sativus L.
Database: MapMan bin assignment (PLAZA 5.0)
Identifier: 19.2.1.3.1.4
Parent bin: Protein homeostasis > ubiquitin-proteasome system > N-degron pathways > Pro/N-degron pathway > GID ubiquitination complex

Genes assigned to this bin (1):
- CsaV3_4G025180
